# Vitamin B6 metabolism - Paremcibacter congregatus
KEGG pathway ecog00750
Organism: Paremcibacter congregatus (Prokaryotes > Bacteria > Alphaproteobacteria > Paremcibacter)
The steps and any description are KEGG's general ones. This genome's genes are matched to them by orthology.
Class: Metabolism > Metabolism of cofactors and vitamins

Pyridoxal phosphate biosynthesis, erythrose-4P => pyridoxal-P (module M00124, partly present)
1) D-Erythrose 4-phosphate <=> 4-Phospho-D-erythronate. Reaction R01825. No gene is listed for this step.
2) 4-Phospho-D-erythronate <=> 2-Oxo-3-hydroxy-4-phosphobutanoate. Reaction R04210. No gene is listed for this step.
3) 2-Oxo-3-hydroxy-4-phosphobutanoate <=> O-Phospho-4-hydroxy-L-threonine. O-Phospho-4-hydroxy-L-threonine + 2-Oxoglutarate <=> 2-Oxo-3-hydroxy-4-phosphobutanoate + L-Glutamate (R05085, EC 2.6.1.52). Catalysed by phosphoserine aminotransferase: FIV45_04725.
4) O-Phospho-4-hydroxy-L-threonine => 2-Amino-3-oxo-4-phosphonooxybutyrate. O-Phospho-4-hydroxy-L-threonine + NAD+ <=> 2-Amino-3-oxo-4-phosphonooxybutyrate + NADH + H+ (R05681, EC 1.1.1.262). Catalysed by 4-hydroxythreonine-4-phosphate dehydrogenase: pdxA (FIV45_07140).
5) 2-Amino-3-oxo-4-phosphonooxybutyrate => 3-Amino-2-oxopropyl phosphate. 2-Amino-3-oxo-4-phosphonooxybutyrate <=> 3-Amino-2-oxopropyl phosphate + CO2 (R07406, EC 1.1.1.262). Catalysed by 4-hydroxythreonine-4-phosphate dehydrogenase: pdxA.
6) 3-Amino-2-oxopropyl phosphate => Pyridoxine phosphate. 3-Amino-2-oxopropyl phosphate + 1-Deoxy-D-xylulose 5-phosphate <=> Pyridoxine phosphate + Orthophosphate + 2 H2O (R05838, EC 2.6.99.2). Catalysed by pyridoxine 5-phosphate synthase: FIV45_09580.
7) Pyridoxine phosphate => Pyridoxal phosphate. Pyridoxine phosphate + Oxygen <=> Hydrogen peroxide + Pyridoxal phosphate (R00278, EC 1.4.3.5). Catalysed by pyridoxamine 5'-phosphate oxidase: pdxH (FIV45_05810).

Further reactions
- O-Phospho-4-hydroxy-L-threonine => 4-Hydroxy-L-threonine. O-Phospho-4-hydroxy-L-threonine + H2O <=> 4-Hydroxy-L-threonine + Orthophosphate (R05086, EC 4.2.3.1). Catalysed by threonine synthase: FIV45_04505.
- Pyridoxine <=> Pyridoxal. Pyridoxine + Oxygen <=> Pyridoxal + Hydrogen peroxide (R01711, EC 1.4.3.5). Catalysed by pyridoxamine 5'-phosphate oxidase: pdxH.
- Pyridoxamine phosphate => Pyridoxal phosphate. Pyridoxamine phosphate + H2O + Oxygen <=> Pyridoxal phosphate + Ammonia + Hydrogen peroxide (R00277, EC 1.4.3.5). Catalysed by pyridoxamine 5'-phosphate oxidase: pdxH.
- Pyridoxamine <=> Pyridoxal. Pyridoxamine + H2O + Oxygen <=> Pyridoxal + Ammonia + Hydrogen peroxide (R01710, EC 1.4.3.5). Catalysed by pyridoxamine 5'-phosphate oxidase: pdxH.
